A KEGG organism pathway
Organism: Pedobacter roseus (Prokaryotes > Bacteria > Bacteroidota > Pedobacter)
The steps and any description are KEGG's general ones. This genome's genes are matched to them by orthology.

Genes:
H9L23_05810: exo-alpha-sialidase [K01186; EC 3.2.1.18]
H9L23_12310: glycoside hydrolase [K01190; EC 3.2.1.23]
H9L23_12325: DUF4982 domain-containing protein [K01190; EC 3.2.1.23]
H9L23_13830: glycoside hydrolase family 2 protein [K01190; EC 3.2.1.23]
H9L23_14805: beta-galactosidase [K01190; EC 3.2.1.23]
H9L23_14810: glycoside hydrolase family 2 [K01190; EC 3.2.1.23]
H9L23_15350: DUF4982 domain-containing protein [K01190; EC 3.2.1.23]
H9L23_04970: DUF4981 domain-containing protein [K01190; EC 3.2.1.23]
H9L23_08390: DUF4982 domain-containing protein [K01190; EC 3.2.1.23]
H9L23_08400: DUF4982 domain-containing protein [K01190; EC 3.2.1.23]
H9L23_10140: DUF4982 domain-containing protein [K01190; EC 3.2.1.23]
H9L23_10290: DUF4982 domain-containing protein [K01190; EC 3.2.1.23]
H9L23_11860: beta-galactosidase [K01190; EC 3.2.1.23]
H9L23_12875: family 20 glycosylhydrolase [K12373; EC 3.2.1.52]
H9L23_15720: beta-N-acetylhexosaminidase [K12373; EC 3.2.1.52]
H9L23_25800: family 20 glycosylhydrolase [K12373; EC 3.2.1.52]
H9L23_02835: beta-N-acetylhexosaminidase [K12373; EC 3.2.1.52]
H9L23_06555: family 20 glycosylhydrolase [K12373; EC 3.2.1.52]
H9L23_12275: alpha-L-fucosidase [K01206; EC 3.2.1.51]
H9L23_12410: alpha-L-fucosidase [K01206; EC 3.2.1.51]
H9L23_14615: alpha-L-fucosidase [K01206; EC 3.2.1.51]
H9L23_14625: alpha-L-fucosidase [K01206; EC 3.2.1.51]
H9L23_14675: alpha-L-fucosidase [K01206; EC 3.2.1.51]
H9L23_16870: alpha-L-fucosidase [K01206; EC 3.2.1.51]
H9L23_16890: alpha-L-fucosidase [K01206; EC 3.2.1.51]
H9L23_17905: alpha-L-fucosidase [K01206; EC 3.2.1.51]
H9L23_22990: alpha-L-fucosidase [K01206; EC 3.2.1.51]
H9L23_24835: alpha-L-fucosidase [K01206; EC 3.2.1.51]
H9L23_03850: alpha-L-fucosidase [K01206; EC 3.2.1.51]
H9L23_06330: alpha-L-fucosidase [K01206; EC 3.2.1.51]
H9L23_06550: alpha-L-fucosidase [K01206; EC 3.2.1.51]
H9L23_11555: alpha-L-fucosidase [K01206; EC 3.2.1.51]
H9L23_11875: alpha-L-fucosidase [K01206; EC 3.2.1.51]
H9L23_12280: glycoside hydrolase family 95 protein [K15923; EC 3.2.1.51]
H9L23_15140: glycoside hydrolase N-terminal domain-containing protein [K15923; EC 3.2.1.51]
H9L23_17915: glycoside hydrolase family 95 protein [K15923; EC 3.2.1.51]
H9L23_10135: glycoside hydrolase N-terminal domain-containing protein [K15923; EC 3.2.1.51]
H9L23_11205: glycoside hydrolase family 95 protein [K15923; EC 3.2.1.51]
H9L23_09610: N(4)-(beta-N-acetylglucosaminyl)-L-asparaginase [K01444; EC 3.5.1.26]
H9L23_16465: glucosylceramidase [K01201; EC 3.2.1.45]
H9L23_18595: glucosylceramidase [K01201; EC 3.2.1.45]
H9L23_08415: glycoside hydrolase family 30 protein [K01201; EC 3.2.1.45]

The pathway described above: Other glycan degradation - Pedobacter roseus
KEGG pathway proe00511
Class: Metabolism > Glycan biosynthesis and metabolism
